Hereditary leiomyomatosis and renal cell carcinoma pathway
Gallus gallus pathway, WikiPathways WP4206
This pathway was inferred from Homo sapiens pathway WP4206.gpml (WP4206_r140500) with a 88.0% conversion rate.
Classified as: leiomyomatosis; renal cell carcinoma pathway; renal cell carcinoma; cancer pathway

Hereditary leiomyomatosis and renal cell carcinoma (HLRCC) is an autosomal dominant hereditary cancer syndrome in which affected individuals are at risk for the development of cutaneous and uterine leiomyomas and kidney cancer. HLRCC is characterized by germline mutation of the tricarboxylic acid cycle (TCA) enzyme, fumarate hydratase (FH). FH-deficient kidney cancer is characterized by impaired oxidative phosphorylation and a metabolic shift to aerobic glycolysis, a form of metabolic reprogramming referred to as the Warburg effect. 


AMPK is a negative regulator of the Warburg effect in Fumarate hydratase-deficient kidney cancer. Fumarate hydratase (FH)-deficient kidney cancer, characterized by impaired oxidative phosphorylation, and undergoes a metabolic shift to aerobic glycolysis to generate ATP required for the increased energetic demands of rapidly proliferating cells. The increased glycolysis suppresses expression and activation of AMPK which results in increased S6 and ACC activity, promoting anabolic growth and proliferation. Decreased AMPK results in decreased p53 and the iron transporter, DMT1. The iron responsive proteins, IRP1 and IRP2, as well as the IRP target, transferrin receptor protein 1 (TFRC) are elevated, indicating that cytosolic iron concentrations decrease secondary to decreased DMT1 activity. Prolyl hydroxylase, which is sensitive to iron levels, would be inhibited by decreased cytosolic iron levels, stabilizing HIF1α. Fumarate, which increases in FH- deficient cells, has been shown to inhibit prolyl hydroxylase, which would lead to further stabilization of HIF1α, increasing transcription of factors such as vascular endothelial growth factor (VEGF) and the glucose transporter, GLUT1. Increased fumarate has been shown to succinate KEAP1, thus altering it's conformation and disrupting its ability to induce degradation of Nrf2. Nrf2 transcription is increased activating anti-oxidant response and protecting against oxidative stress. Increased HIF1α would stimulate LDHA, increasing lactate production, and would stimulate PDK1, which inhibits PDH and would decrease entry of pyruvate into the TCA cycle. FH-deficient kidney cancer use a glutamine- dependent reductive carboxylation rather than rather than oxidative metabolism for citrate formation (red arrows). Glutamine is the major source for the increased fatty acid synthesis required for rapid proliferation in these cells with disabled normal oxidative phosphorylation. Potential approaches for treatment of this aggressive form of kidney cancer include agents that stimulate AMPK, agents that target the tumor vasculature and glucose transport, agents that inhibit LDHA and agents that target the critical glutamine-dependent reductive fatty acid/lipid synthetic pathway. (Linehan and Rouault, Clin Cancer Res, 2013)

Steps of the pathway:
- glucose leads to glucose [epithelial cell or proximal renal tubule] (catalysed by SLC2A1 [epithelial cell or proximal renal tubule])
- glucose [epithelial cell or proximal renal tubule] leads to [Glycolysis] [epithelial cell or proximal renal tubule]
- [Glycolysis] [epithelial cell or proximal renal tubule] leads to pyruvate [epithelial cell or proximal renal tubule]
- pyruvate [epithelial cell or proximal renal tubule] leads to lactate [epithelial cell or proximal renal tubule] (catalysed by LDHA [epithelial cell or proximal renal tubule])
- pyruvate [epithelial cell or proximal renal tubule] leads to pyruvate [mitochondrion]
- pyruvate [mitochondrion] leads to Acetyl-CoA [mitochondrion] (catalysed by (PDHA2, PDHB))
- Acetyl-CoA [mitochondrion] leads to citrate [mitochondrion]
- citrate [mitochondrion] leads to citrate [epithelial cell or proximal renal tubule]
- citrate [mitochondrion] leads to Oxaloacetate [epithelial cell or proximal renal tubule]
- citrate [mitochondrion] leads to isocitrate [mitochondrion]
- citrate [epithelial cell or proximal renal tubule] leads to Acetyl-CoA [epithelial cell or proximal renal tubule]
- Acetyl-CoA [epithelial cell or proximal renal tubule] leads to malonyl-CoA [epithelial cell or proximal renal tubule] (catalysed by PRKAB1:PRKAA1:PRKAG1 complex)
- malonyl-CoA [epithelial cell or proximal renal tubule] leads to fatty acids [epithelial cell or proximal renal tubule]
- fatty acids [epithelial cell or proximal renal tubule] leads to phospholipids [epithelial cell or proximal renal tubule]
- Oxaloacetate [epithelial cell or proximal renal tubule] leads to L-malate [epithelial cell or proximal renal tubule]
- isocitrate [mitochondrion] leads to alpha-ketoglutarate [mitochondrion]
- alpha-ketoglutarate [mitochondrion] leads to Succinyl-CoA [mitochondrion]
- Succinyl-CoA [mitochondrion] leads to succinate [mitochondrion]
- succinate [mitochondrion] leads to fumarate [mitochondrion]
- fumarate [mitochondrion] leads to L-malate [mitochondrion] (catalysed by FH [mitochondrion])
- fumarate [mitochondrion] inhibits EGLN1 [epithelial cell or proximal renal tubule]
- L-malate [mitochondrion] leads to Oxaloacetate [mitochondrion]
- Oxaloacetate [mitochondrion] leads to citrate [mitochondrion]
- EGLN1 [epithelial cell or proximal renal tubule] inhibits HIF1A [epithelial cell or proximal renal tubule]
- HIF1A [epithelial cell or proximal renal tubule] leads to LDHA [epithelial cell or proximal renal tubule]
- HIF1A [epithelial cell or proximal renal tubule] -> VEGFA [epithelial cell or proximal renal tubule] (transcription/translation)
- HIF1A [epithelial cell or proximal renal tubule] -> SLC2A1 [epithelial cell or proximal renal tubule] (transcription/translation)
- HIF1A [epithelial cell or proximal renal tubule] leads to PDK1 [mitochondrion]
- PDK1 [mitochondrion] inhibits (PDHA2, PDHB)
- ATP [epithelial cell or proximal renal tubule] inhibits PRKAB1:PRKAA1:PRKAG1 complex
- PRKAB1:PRKAA1:PRKAG1 complex inhibits RPS6 [epithelial cell or proximal renal tubule]
- PRKAB1:PRKAA1:PRKAG1 complex leads to TP53 [epithelial cell or proximal renal tubule]
- PRKAB1:PRKAA1:PRKAG1 complex inhibits (ACACA, ACACB)
- TP53 [epithelial cell or proximal renal tubule] leads to SLC11A2 [epithelial cell or proximal renal tubule]
- SLC11A2 [epithelial cell or proximal renal tubule] leads to iron [epithelial cell or proximal renal tubule]
- iron [epithelial cell or proximal renal tubule] leads to EGLN1 [epithelial cell or proximal renal tubule]
- (O2+, Iron, alpha-ketoglutarate) leads to (CO₂, succinate) (catalysed by EGLN1 [epithelial cell or proximal renal tubule])
- (NFE2L2, KEAP1, CUL3) + fumarate [mitochondrion] leads to KEAP1 {S} [epithelial cell or proximal renal tubule]
- NFE2L2 [epithelial cell or proximal renal tubule] leads to [NRF2/ARE Pathway] [epithelial cell or proximal renal tubule]
- glutamate leads to glutamate [epithelial cell or proximal renal tubule]
- glutamate [epithelial cell or proximal renal tubule] leads to alpha-ketoglutarate [epithelial cell or proximal renal tubule]
- alpha-ketoglutarate [epithelial cell or proximal renal tubule] leads to alpha-ketoglutarate [mitochondrion]

Gene products (18): TP53, PDK1, PRKAB1, EGLN1, NFE2L2, PDHA2, LDHA, PRKAA1, PRKAG1, SLC11A2, RPS6, ACACA, ACACB, PDHB, CUL3, HIF1A, SLC2A1, VEGFA

Small molecules: phospholipids (CHEBI:16247), ATP (CHEBI:15422), glucose (CHEBI:17234), lactate (CHEBI:24996), O2+ (CHEBI:29371), iron (CHEBI:18248), Iron (HMDB0015531), FH (CHEBI:73634), CO₂ (CHEBI:16526), pyruvate (CHEBI:15361), Acetyl-CoA (HMDB0001206), fatty acids (CHEBI:35366), malonyl-CoA (CHEBI:57384), citrate (CHEBI:16947), L-malate (CHEBI:15589), Oxaloacetate (CHEBI:30744), isocitrate (CHEBI:16087), alpha-ketoglutarate (CHEBI:16810), Succinyl-CoA (HMDB0001022), succinate (CHEBI:30031), fumarate (CHEBI:29806), glutamate (CHEBI:14321)

Linked pathways: NRF2/ARE Pathway; Glycolysis
Diagram labels: Epithelial cell or proximal renal tubule; Mitochondrion
References:
- Srinivasan R et al. (2015) New strategies in renal cell carcinoma: targeting the genetic and metabolic basis of disease. Clin Cancer Res. PMID 25564569
- Schmidt L, Linehan W (2014) Hereditary leiomyomatosis and renal cell carcinoma DovePress. PMID 25018647
- Linehan WM et al. (2013) Molecular pathways: Fumarate hydratase-deficient kidney cancer--targeting the Warburg effect in cancer. Clin Cancer Res. PMID 23633457